Pathway: Benzoate degradation - Entomomonas moraniae
KEGG pathway emo00362
Organism: Entomomonas moraniae (Prokaryotes > Bacteria > other Gammaproteobacteria > Entomomonas)
Projected from a reference pathway through KEGG orthologs, so not all of it need apply to this organism.
Class: Metabolism > Xenobiotics biodegradation and metabolism

Reactions:
* Cyclohexane-1-carboxylate => trans-4-Hydroxycyclohexanecarboxylate. Cyclohexane-1-carboxylate + 2 Reduced ferredoxin + Oxygen + 2 H+ <=> trans-4-Hydroxycyclohexanecarboxylate + 2 Oxidized ferredoxin + H2O (R13327, EC 1.14.15.40). Catalysed by ferredoxin, 2Fe-2S: fdx (DM558_06900).
* 2-Hydroxymuconate <=> gamma-Oxalocrotonate (R03966, EC 5.3.2.6). Catalysed by 4-oxalocrotonate tautomerase: DM558_03385.
* 2-Carboxy-2,5-dihydro-5-oxofuran-2-acetate <=> 2-Oxo-2,3-dihydrofuran-5-acetate. 2-Carboxy-2,5-dihydro-5-oxofuran-2-acetate <=> 2-Oxo-2,3-dihydrofuran-5-acetate + CO2 (R03470, EC 4.1.1.44). Catalysed by 4-carboxymuconolactone decarboxylase: DM558_02720, DM558_07135, DM558_10475.
* 3,4-Dihydroxybenzoate => 4-Carboxy-2-hydroxymuconate semialdehyde. 3,4-Dihydroxybenzoate + Oxygen <=> 4-Carboxy-2-hydroxymuconate semialdehyde (R01632, EC 1.13.11.8). Catalysed by protocatechuate 4,5-dioxygenase, alpha chain: ligA (DM558_04790); protocatechuate 4,5-dioxygenase, beta chain: DM558_04785.
* Parapyruvate => Pyruvate. Parapyruvate <=> 2 Pyruvate (R00008, EC 4.1.3.17). Catalysed by 4-hydroxy-4-methyl-2-oxoglutarate aldolase: ligK (DM558_04800).
* 4-Hydroxybenzoate <=> 3,4-Dihydroxybenzoate. 4-Hydroxybenzoate + Oxygen + NADPH + H+ <=> 3,4-Dihydroxybenzoate + NADP+ + H2O (R01298, EC 1.14.13.2). Catalysed by p-hydroxybenzoate 3-monooxygenase: pobA (DM558_04765).
* 4-Hydroxybenzoyl-CoA => 4-Hydroxybenzoate. 4-Hydroxybenzoyl-CoA + H2O <=> 4-Hydroxybenzoate + CoA (R01301, EC 3.1.2.23). Catalysed by 4-hydroxybenzoyl-CoA thioesterase: DM558_14475.
* Acetoacetyl-CoA => Acetyl-CoA. 2 Acetyl-CoA <=> CoA + Acetoacetyl-CoA (R00238, EC 2.3.1.9). Catalysed by acetyl-CoA C-acetyltransferase: DM558_00840.
* 2-Hydroxy-2-hydropyrone-4,6-dicarboxylate => 2-Pyrone-4,6-dicarboxylate. 2-Hydroxy-2-hydropyrone-4,6-dicarboxylate + NAD+ <=> 2-Pyrone-4,6-dicarboxylate + NADH + H+ (R04278, EC 1.1.1.312). Catalysed by 2-hydroxy-4-carboxymuconate semialdehyde hemiacetal dehydrogenase: DM558_04780.
* 2-Pyrone-4,6-dicarboxylate => (1E)-4-Oxobut-1-ene-1,2,4-tricarboxylate. 2-Pyrone-4,6-dicarboxylate + H2O <=> (1E)-4-Oxobut-1-ene-1,2,4-tricarboxylate (R04277, EC 3.1.1.57). Catalysed by 2-pyrone-4,6-dicarboxylate lactonase: DM558_04795.
* (1E)-4-Oxobut-1-ene-1,2,4-tricarboxylate => 4-Carboxy-4-hydroxy-2-oxoadipate. 4-Carboxy-4-hydroxy-2-oxoadipate <=> (1E)-4-Oxobut-1-ene-1,2,4-tricarboxylate + H2O (R04478, EC 4.2.1.83). Catalysed by 4-oxalmesaconate hydratase: DM558_04805.
* 4-Carboxy-4-hydroxy-2-oxoadipate <=> Oxaloacetate + Pyruvate (R00350, EC 4.1.3.17). Catalysed by 4-hydroxy-4-methyl-2-oxoglutarate aldolase: ligK.
* (1E)-4-Oxobut-1-ene-1,2,4-tricarboxylate <=> (1E,3E)-4-Hydroxybuta-1,3-diene-1,2,4-tricarboxylate (R07839, EC 5.3.2.8). Catalysed by 4-oxalomesaconate tautomerase: DM558_04810.
* 2-Hydroxy-2-hydropyrone-4,6-dicarboxylate => 2-Pyrone-4,6-dicarboxylate. 2-Hydroxy-2-hydropyrone-4,6-dicarboxylate + NADP+ <=> 2-Pyrone-4,6-dicarboxylate + NADPH + H+ (R04279, EC 1.1.1.312). Catalysed by 2-hydroxy-4-carboxymuconate semialdehyde hemiacetal dehydrogenase: DM558_04780.
